Xylene degradation - Streptococcus sp. NPS 308
KEGG pathway strn00622
Organism: Streptococcus sp. NPS 308 (Prokaryotes > Bacteria > Bacilli > Streptococcus)
Projected from a reference pathway through KEGG orthologs, so not all of it need apply to this organism.
Class: Metabolism > Xenobiotics biodegradation and metabolism

Reactions:
- 4-Methylcatechol => 2-Hydroxy-5-methyl-cis,cis-muconic semialdehyde. 4-Methylcatechol + Oxygen <=> 2-Hydroxy-5-methyl-cis,cis-muconic semialdehyde (R05295, EC 1.13.11.2). Catalysed by catechol 2,3-dioxygenase: catE (SNAG_0120).
- 2-Hydroxy-5-methyl-cis,cis-muconate <=> 2-Oxo-5-methyl-cis-muconate (R05389, EC 5.3.2.6). Catalysed by 4-oxalocrotonate tautomerase: xylH (SNAG_1060).
- 2,3-Dihydroxytoluene => 2-Hydroxy-6-keto-2,4-heptadienoate. 2,3-Dihydroxytoluene + Oxygen <=> 2-Hydroxy-6-keto-2,4-heptadienoate (R04089, EC 1.13.11.2). Catalysed by catechol 2,3-dioxygenase: catE.
